Valine, leucine and isoleucine degradation in unclassified Clostridiales 5 (metagenomic species pangenome msp_0487)
Subsystem of Gut microbiome atlas model msp_0487, a genome-scale metabolic model of unclassified Clostridiales 5 (metagenomic species pangenome msp_0487). It holds 8 reactions.
The model file names no subsystems; reactions are grouped by the subsystem or pathway that their identifiers have in BiGG, VMH, KEGG or MetaCyc, so a group may be only a fragment of its pathway.

- 2-Oxoglutarate + L-Leucine <=> L-Glutamate + 4MOP in the cytosol. L-Leucine:2-oxoglutarate aminotransferase (EC 2.6.1.42, 2.6.1.6, 2.6.1.67), no gene assigned.
- 2-Oxoglutarate + L-Valine <=> L-Glutamate + 3-Methyl-2-oxobutanoate in the cytosol. L-Valine:2-oxoglutarate aminotransferase (EC 2.6.1.42, 2.6.1.6), no gene assigned.
- 2-Oxoglutarate + L-Isoleucine <=> L-Glutamate + 3MOP in the cytosol. L-Isoleucine:2-oxoglutarate aminotransferase (EC 2.6.1.42), no gene assigned.
- CoA + 3MOP + 2 Oxidizedferredoxin <=> CO2 + H+ + 2-Methylbutyryl-CoA + 2 Reducedferredoxin in the cytosol. (S)-3-methyl-2-oxopentanoate:ferredoxin oxidoreductase(decarboxylating (EC 1.2.7.7), no gene assigned.
- CoA + 3-Methyl-2-oxobutanoate + 2 Oxidizedferredoxin <=> CO2 + H+ + Isobutyryl-CoA + 2 Reducedferredoxin in the cytosol. 3-methyl-2-oxobutanoate:ferredoxin oxidoreductase(decarboxylating (EC 1.2.7.7), no gene assigned.
- CoA + 4MOP + 2 Oxidizedferredoxin <=> CO2 + H+ + Isovaleryl-CoA + 2 Reducedferredoxin in the cytosol. 4-methyl-2-oxopentanoate:ferredoxin oxidoreductase (decarboxylating (EC 1.2.7.7), no gene assigned.
- H2O + NAD + 3-Oxo-2-methylpropanoate => NADH + 2 H+ + Methylmalonate in the cytosol. (S)-Methylmalonate semialdehyde:NAD+ oxidoreductase (EC 1.2.1.3), no gene assigned.
- FADH2 + Dimethylacryloyl-CoA => FAD + Isovaleryl-CoA in the cytosol. 3-Methylbutanoyl-CoA:(acceptor) 2,3-oxidoreductase (EC 1.3.99.3, 1.3.99.10), no gene assigned.